Organism: Porphyridium purpureum. Proteins placed by automatic annotation (unreviewed entries).

Sub-pathway: UDP-alpha-D-xylose from UDP-alpha-D-glucuronate
Step 1 of 1: UDP-glucuronate decarboxylase (EC 4.1.1.35). Genes: FVE85_4169 (A0A5J4YU17), FVE85_1745 (A0A5J4YX90)
  UDP-alpha-D-glucuronate + H(+) = UDP-alpha-D-xylose + CO2 [RHEA:23916]

Pathway: UDP-alpha-D-xylose biosynthesis (nucleotide-sugar biosynthesis) in Porphyridium purpureum.
